Fatty acid biosynthesis in Staphylococcus massiliensis S46

Class: Lipid metabolism. Proteins placed by automatic annotation (unreviewed entries).

Member: beta-ketoacyl-[acyl-carrier-protein] synthase III (EC 2.3.1.180); branched-chain beta-ketoacyl-[acyl-carrier-protein] synthase (EC 2.3.1.300). Genes: fabH (C273_05792, K9ALK8), fabH (C273_06433, K9B2S6)
  malonyl-[ACP] + acetyl-CoA + H(+) = 3-oxobutanoyl-[ACP] + CO2 + CoA [RHEA:12080]
  2-methylpropanoyl-CoA + malonyl-[ACP] + H(+) = 4-methyl-3-oxopentanoyl-[ACP] + CO2 + CoA [RHEA:42268]
  3-methylbutanoyl-CoA + malonyl-[ACP] + H(+) = 5-methyl-3-oxohexanoyl-[ACP] + CO2 + CoA [RHEA:42272]
  (2S)-2-methylbutanoyl-CoA + malonyl-[ACP] + H(+) = (4S)-4-methyl-3-oxohexanoyl-[ACP] + CO2 + CoA [RHEA:42276]
Member: 3-oxoacyl-[acyl-carrier-protein] reductase (EC 1.1.1.100). Genes: C273_00405 (K9AST6)
  a (3R)-hydroxyacyl-[ACP] + NADP(+) = a 3-oxoacyl-[ACP] + NADPH + H(+) [RHEA:17397]
Member: beta-ketoacyl-[acyl-carrier-protein] synthase I (EC 2.3.1.41); beta-ketoacyl-[acyl-carrier-protein] synthase II (EC 2.3.1.179). Genes: C273_06438 (K9APX6)
  a fatty acyl-[ACP] + malonyl-[ACP] + H(+) = a 3-oxoacyl-[ACP] + holo-[ACP] + CO2 [RHEA:22836]
  (9Z)-hexadecenoyl-[ACP] + malonyl-[ACP] + H(+) = 3-oxo-(11Z)-octadecenoyl-[ACP] + holo-[ACP] + CO2 [RHEA:55040]
Member: [acyl-carrier-protein] S-malonyltransferase (EC 2.3.1.39). Genes: C273_00400 (K9B6K8)
  holo-[ACP] + malonyl-CoA = malonyl-[ACP] + CoA [RHEA:41792]
Other members. Genes: C273_03155 (K9ARH1), acpP (C273_00410, K9AT25)
